A KEGG organism pathway
Organism: Polynucleobacter corsicus (Prokaryotes > Bacteria > Betaproteobacteria > Polynucleobacter)
Genes are placed on KEGG's reference pathway by orthology. The organism may not use every step.

Genes
  C2747_01055: RNA pyrophosphohydrolase [K08311; EC 3.6.1.-]
  C2747_07795: Rne/Rng family ribonuclease [K08300; EC 3.1.26.12]
  eno (C2747_05395): phosphopyruvate hydratase [K01689; EC 4.2.1.11]
  pnp (C2747_04140): polyribonucleotide nucleotidyltransferase [K00962; EC 2.7.7.8]
  C2747_02280: DEAD/DEAH box helicase [K11927; EC 5.6.2.7]
  C2747_06410: DEAD/DEAH box helicase [K11927; EC 5.6.2.7]
  rnr (C2747_06050): ribonuclease R [K12573; EC 3.1.13.1]
  recQ (C2747_03025): DNA helicase RecQ [K03654; EC 5.6.2.4]
  rho (C2747_06300): transcription termination factor Rho [K03628]
  dnaK (C2747_08920): molecular chaperone DnaK [K04043]
  groL (C2747_09085): chaperonin GroEL [K04077; EC 5.6.1.7]
  hfq (C2747_06120): RNA chaperone Hfq [K03666]
  ppk2 (C2747_04475): polyphosphate kinase 2 [K22468; EC 2.7.4.34]
  ppk2 (C2747_04715): polyphosphate kinase 2 [K22468; EC 2.7.4.34]
  pcnB (C2747_08900): polynucleotide adenylyltransferase PcnB [K00970; EC 2.7.7.19]

The pathway described above: RNA degradation - Polynucleobacter corsicus
KEGG pathway pcos03018
Class: Genetic Information Processing > Folding, sorting and degradation

The correct processing, quality control and turnover of cellular RNA molecules are critical to many aspects in the expression of genetic information. In eukaryotes, two major pathways of mRNA decay exist and both pathways are initiated by poly(A) shortening of the mRNA. In the 5' to 3' pathway, this is followed by decapping which then permits the 5' to 3' exonucleolytic degradation of transcripts. In the 3' to 5' pathway, the exosome, a large multisubunit complex, plays a key role. The exosome exists in archaeal cells, too. In bacteria, endoribonuclease E, a key enzyme involved in RNA decay and processing, organizes a protein complex called degradosome. RNase E or R interacts with the phosphate-dependent exoribonuclease polynucleotide phosphorylase, DEAD-box helicases, and additional factors in the RNA-degrading complex.
